Organism: Homo sapiens
Evidence: text mining, prediction, high-throughput screens or automatic expansion of pathway diagrams; not curated as such by hand

Text-mined or predicted regulation:
Transcription factors without a cited paper, each regulates transcription of [this gene product]: EGR1 [PAZAR, DoRothEA confidence D]

Target: BRICD5
Identifier: Q6PL45
Protein name: BRICHOS domain-containing protein 5